Organism: Aquilegia coerulea. Proteins placed by automatic annotation (unreviewed entries).

Sub-pathway: isopentenyl diphosphate from (R)-mevalonate
Step 1 of 3: mevalonate kinase (EC 2.7.1.36). Genes: AQUCO_05400129v1 (A0A2G5CHN8)
  (R)-mevalonate + ATP = (R)-5-phosphomevalonate + ADP + H(+) [RHEA:17065]

Not placed at a step:
Other members. Genes: AQUCO_01700009v1 (A0A2G5DKS9), AQUCO_00400256v1 (A0A2G5EU42)

Pathway: isopentenyl diphosphate biosynthesis via mevalonate pathway (isoprenoid biosynthesis) in Aquilegia coerulea.
